One subsystem of Gut microbiome atlas model msp_0197, a genome-scale metabolic model of Megasphaera sp. BL7 & NM10 (metagenomic species pangenome msp_0197): 11 reactions.
The model file names no subsystems; reactions are grouped by the subsystem or pathway that their identifiers have in BiGG, VMH, KEGG or MetaCyc, so a group may be only a fragment of its pathway.

1. ATP:D-glucose 6-phosphotransferase, EC 2.7.1.1, 2.7.1.7
   ATP + D-Mannose -> ADP + D-mannose-6-phosphate  (cytosol)

2. D-Mannose 6-phosphate 1,6-phosphomutase, EC 5.4.2.8
   D-mannose-6-phosphate <-> D-Mannose1-phosphate  (cytosol)

3. alpha-D-Glucose:NADP+ 1-oxidoreductase, EC 1.1.1.21
   NADPH + D-Glucose + H+ -> NADP + Sorbitol  (cytosol)

4. L-Fuculose-1-phosphate lactaldehyde-lyase, EC 4.1.2.17
   L-Fuculose1-phosphate <-> Glycerone-phosphate + L-Lactaldehyde  (cytosol)

5. rxn02313, EC 1.1.1.-
   NADPH + H+ + L-Sorbose 1P -> NADP + Sorbitol 6-phosphate  (cytosol)

6. Protein-N(pai)-phosphohistidine:sugar N(pai)-phosphotransferase, EC 2.7.1.69
   H+ + D-Mannose + Protein N-pros-phosphohistidine -> D-mannose-6-phosphate + Protein histidine  (cytosol)

7. Protein-N(pai)-phosphohistidine:sugar N(pai)-phosphotransferase, EC 2.7.1.69
   H+ + D-Mannitol + Protein N-pros-phosphohistidine -> D-mannitol-1-phosphate + Protein histidine  (cytosol)

8. Protein-N(pai)-phosphohistidine:sugar N(pai)-phosphotransferase, EC 2.7.1.69
   H+ + D-Fructose + Protein N-pros-phosphohistidine -> D-fructose-1-phosphate + Protein histidine  (cytosol)

9. ATP:D-fructose-1-phosphate 6-phosphotransferase, EC 2.7.1.56
   ATP + D-fructose-1-phosphate -> ADP + D-fructose-1,6-bisphosphate  (cytosol)

10. D-Fructose 1-phosphate D-glyceraldehyde-3-phosphate-lyase, EC 4.1.2.13
   D-fructose-1-phosphate -> Glycerone-phosphate + D-Glyceraldehyde  (cytosol)

11. ATP:D-glyceraldehyde 3-phosphotransferase, EC 2.7.1.28
   ATP + D-Glyceraldehyde -> ADP + Glyceraldehyde3-phosphate  (cytosol)

Subsystem: Fructose and mannose metabolism